Multi-process regulation > TOR (Target Of Rapamycin) signalling > protein kinase (YAK1)
Brachypodium distachyon, MapMan bin assignment (PLAZA 5.0)

Identifier: 27.10.3
Parent bin: Multi-process regulation > TOR (Target Of Rapamycin) signalling

Genes assigned to this bin (2):
- LOC100824458 (dual specificity protein kinase YAK1 homolog)
- LOC100844178 (dual specificity protein kinase YAK1 homolog)
